# Virion - Flavivirus and Alphavirus - Capra hircus (goat)
KEGG pathway chx03264
Organism: Capra hircus (goat) (Eukaryotes > Animals > Mammals > Artiodactyla)
The steps and any description are KEGG's general ones. This genome's genes are matched to them by orthology.
Class: Genetic Information Processing > Information processing in viruses

Genes:
- TYRO3 (102184909): tyrosine-protein kinase receptor TYRO3 isoform X1 [K05116; EC 2.7.10.1]
- CD209 (102172254): CD209 antigen [K06563]
- PHB1 (102189242): prohibitin 1 [K17080]
- MXRA8 (102191356): matrix-remodeling-associated protein 8 isoform X1 [K24402]
